Heme O biosynthesis in Nocardioides mesophilus

Class: Porphyrin-containing compound metabolism. Proteins placed by automatic annotation (unreviewed entries).

Sub-pathway: heme O from protoheme
Step 1 of 1: heme o synthase (EC 2.5.1.141). Genes: ctaB (H9L09_21160, A0A7G9RBC2)
  heme b + (2E,6E)-farnesyl diphosphate + H2O = Fe(II)-heme o + diphosphate [RHEA:28070]
